L-tryptophan biosynthesis in Methanobrevibacter cuticularis

Class: Amino-acid biosynthesis. Proteins placed by automatic annotation (unreviewed entries).

Sub-pathway: L-tryptophan from chorismate
Step 1 of 5: anthranilate synthase (EC 4.1.3.27). Genes: trpE (MBCUT_19350, A0A166CJB5)
  chorismate + L-glutamine = anthranilate + pyruvate + L-glutamate + H(+) [RHEA:21732]
Step 2 of 5: anthranilate phosphoribosyltransferase (EC 2.4.2.18). Genes: trpD (MBCUT_19380, A0A166CSA9)
  N-(5-phospho-beta-D-ribosyl)anthranilate + diphosphate = 5-phospho-alpha-D-ribose 1-diphosphate + anthranilate [RHEA:11768]
Step 3 of 5: phosphoribosylanthranilate isomerase (EC 5.3.1.24). Genes: trpF (MBCUT_19400, A0A166CSD4)
  N-(5-phospho-beta-D-ribosyl)anthranilate = 1-(2-carboxyphenylamino)-1-deoxy-D-ribulose 5-phosphate [RHEA:21540]
Step 4 of 5: indole-3-glycerol-phosphate synthase (EC 4.1.1.48). Genes: trpC (MBCUT_19390, A0A166CSB9)
  1-(2-carboxyphenylamino)-1-deoxy-D-ribulose 5-phosphate + H(+) = (1S,2R)-1-C-(indol-3-yl)glycerol 3-phosphate + CO2 + H2O [RHEA:23476]
Step 5 of 5: tryptophan synthase (EC 4.2.1.20). Genes: trpB_2 (MBCUT_19410, A0A166CSF3), trpA (MBCUT_19420, A0A166CSG6), trpB_1 (MBCUT_08780, A0A166E8E8)
  (1S,2R)-1-C-(indol-3-yl)glycerol 3-phosphate + L-serine = D-glyceraldehyde 3-phosphate + L-tryptophan + H2O [RHEA:10532]
